Organism: Punica granatum
Source: MapMan bin assignment (PLAZA 5.0)

Genes assigned to this bin (1):
- PGR142G3796

MapMan bin: Multi-process regulation > circadian clock system > morning element regulation > repression factor (CHE)
Identifier: 27.1.5.3
Parent bin: Multi-process regulation > circadian clock system > morning element regulation
